UMP biosynthesis via salvage pathway in Actinacidiphila oryziradicis

Class: Pyrimidine metabolism. Proteins placed by automatic annotation (unreviewed entries).

Sub-pathway: UMP from uracil
Step 1 of 1: uracil phosphoribosyltransferase (EC 2.4.2.9). Genes: upp (FCI23_10875, A0A4U0SPX2)
  UMP + diphosphate = 5-phospho-alpha-D-ribose 1-diphosphate + uracil [RHEA:13017]
